Organism: Brassica rapa
Source: MapMan bin assignment (PLAZA 5.0)

Genes assigned to this bin (1):
- BraA02t05580Z

MapMan bin: Protein homeostasis > ubiquitin-proteasome system > ubiquitin-fold protein conjugation > Cullin-based ubiquitylation complexes > SKP1-CUL1-FBX (SCF) E3 ubiquitin ligase complexes > UBQ-E2-recruiting component RBX1
Identifier: 19.2.2.8.1.3
Parent bin: Protein homeostasis > ubiquitin-proteasome system > ubiquitin-fold protein conjugation > Cullin-based ubiquitylation complexes > SKP1-CUL1-FBX (SCF) E3 ubiquitin ligase complexes
